Organism: Mus musculus (translated from human by orthology)

Regulation collected from pathway and interaction resources:
- Tgfbr1 (TGF-beta receptor type-1) acts on [this gene product] [HINT, PhosphoPoint; PMID 16049346]
- Signalling regulators without a cited paper, each acts on [this gene product]: Bmpr1b [PhosphoPoint]
- Sp3 (Transcription factor Sp3) induces transcription of [this gene product] [ExTRI, NTNU.Curated; PMID 16122887]
- Binding partners, no direction known: Ryr2 [BioGRID, HINT, HPRD, IntAct, Lit-BM-17; PMID 12446682, 10830164, 11237759, 12443530, 21262961, 23233753, 35857850]

Target: Fkbp1b
Identifier: Q9Z2I2
Protein name: Peptidyl-prolyl cis-trans isomerase FKBP1B